Fatty acid biosynthesis in Anaerobacillus alkalidiazotrophicus

Class: Lipid metabolism. Proteins placed by automatic annotation (unreviewed entries).

Member: beta-ketoacyl-[acyl-carrier-protein] synthase III (EC 2.3.1.180); branched-chain beta-ketoacyl-[acyl-carrier-protein] synthase (EC 2.3.1.300). Genes: fabH (BKP45_13840, A0A1S2M6E8)
  malonyl-[ACP] + acetyl-CoA + H(+) = 3-oxobutanoyl-[ACP] + CO2 + CoA [RHEA:12080]
  2-methylpropanoyl-CoA + malonyl-[ACP] + H(+) = 4-methyl-3-oxopentanoyl-[ACP] + CO2 + CoA [RHEA:42268]
  butanoyl-CoA + malonyl-[ACP] + H(+) = 3-oxohexanoyl-[ACP] + CO2 + CoA [RHEA:42248]
  hexanoyl-CoA + malonyl-[ACP] + H(+) = 3-oxooctanoyl-[ACP] + CO2 + CoA [RHEA:42256]
  3-methylbutanoyl-CoA + malonyl-[ACP] + H(+) = 5-methyl-3-oxohexanoyl-[ACP] + CO2 + CoA [RHEA:42272]
  propanoyl-CoA + malonyl-[ACP] + H(+) = 3-oxopentanoyl-[ACP] + CO2 + CoA [RHEA:42244]
  (2S)-2-methylbutanoyl-CoA + malonyl-[ACP] + H(+) = (4S)-4-methyl-3-oxohexanoyl-[ACP] + CO2 + CoA [RHEA:42276]
  pentanoyl-CoA + malonyl-[ACP] + H(+) = 3-oxoheptanoyl-[ACP] + CO2 + CoA [RHEA:42252]
  heptanoyl-CoA + malonyl-[ACP] + H(+) = 3-oxononanoyl-[ACP] + CO2 + CoA [RHEA:42260]
Member: beta-ketoacyl-[acyl-carrier-protein] synthase III (EC 2.3.1.180); branched-chain beta-ketoacyl-[acyl-carrier-protein] synthase (EC 2.3.1.300). Genes: fabH (BKP45_13015, A0A1S2M246)
  malonyl-[ACP] + acetyl-CoA + H(+) = 3-oxobutanoyl-[ACP] + CO2 + CoA [RHEA:12080]
  2-methylpropanoyl-CoA + malonyl-[ACP] + H(+) = 4-methyl-3-oxopentanoyl-[ACP] + CO2 + CoA [RHEA:42268]
  butanoyl-CoA + malonyl-[ACP] + H(+) = 3-oxohexanoyl-[ACP] + CO2 + CoA [RHEA:42248]
  hexanoyl-CoA + malonyl-[ACP] + H(+) = 3-oxooctanoyl-[ACP] + CO2 + CoA [RHEA:42256]
  3-methylbutanoyl-CoA + malonyl-[ACP] + H(+) = 5-methyl-3-oxohexanoyl-[ACP] + CO2 + CoA [RHEA:42272]
  propanoyl-CoA + malonyl-[ACP] + H(+) = 3-oxopentanoyl-[ACP] + CO2 + CoA [RHEA:42244]
  (2S)-2-methylbutanoyl-CoA + malonyl-[ACP] + H(+) = (4S)-4-methyl-3-oxohexanoyl-[ACP] + CO2 + CoA [RHEA:42276]
  heptanoyl-CoA + malonyl-[ACP] + H(+) = 3-oxononanoyl-[ACP] + CO2 + CoA [RHEA:42260]
  pentanoyl-CoA + malonyl-[ACP] + H(+) = 3-oxoheptanoyl-[ACP] + CO2 + CoA [RHEA:42252]
Member: 3-oxoacyl-[acyl-carrier-protein] reductase (EC 1.1.1.100). Genes: BKP45_19760 (A0A1S2LZB5)
  a (3R)-hydroxyacyl-[ACP] + NADP(+) = a 3-oxoacyl-[ACP] + NADPH + H(+) [RHEA:17397]
Member: beta-ketoacyl-[acyl-carrier-protein] synthase I (EC 2.3.1.41); beta-ketoacyl-[acyl-carrier-protein] synthase II (EC 2.3.1.179). Genes: BKP45_13020 (A0A1S2M1J4), BKP45_13845 (A0A1S2M3R3)
  a fatty acyl-[ACP] + malonyl-[ACP] + H(+) = a 3-oxoacyl-[ACP] + holo-[ACP] + CO2 [RHEA:22836]
  (9Z)-hexadecenoyl-[ACP] + malonyl-[ACP] + H(+) = 3-oxo-(11Z)-octadecenoyl-[ACP] + holo-[ACP] + CO2 [RHEA:55040]
Other members. Genes: acpP (BKP45_19765, A0A1S2LZB2), BKP45_09580 (A0A1S2M6X6)
